Rhodobacter sphaeroides 2.4.1: enzymatic reactions outside pathways, EC 1.5

Source: GCF_000012905Cyc

Reactions:
- carboxyspermidine + H2O + NADP+ <=> L-aspartate 4-semialdehyde + putrescine + NADPH + H+ (EC 1.5.1.43; RXN-11566)
   enzyme: carboxynorspermidine dehydrogenase, encoded by RSP_1475
- NAD(P)H + (3R,5S)-3-hydroxy-1-pyrroline-5-carboxylate + 2 H+ => trans-4-hydroxy-L-proline + NAD(P)+ (EC 1.5.1.2; RXN66-546)
   enzyme: pyrroline-5-carboxylate reductase, encoded by proC (RSP_3364)
- L-saccharopine + H2O + NAD+ <=> 2-oxoglutarate + L-lysine + NADH + H+ (EC 1.5.1.7; 1.5.1.7-RXN)
   enzyme: saccharopine dehydrogenase (NAD+, L-lysine-forming), encoded by sdh (RSP_1086)
- a ubiquinone + a reduced electron-transfer flavoprotein [in] => a ubiquinol + an oxidized electron-transfer flavoprotein [in] + H+ [in] (EC 1.5.5.1; RXN66-550)
   enzyme: Putative electron transfer flavoprotein-ubiquinone oxidoreductase precursor, encoded by RSP_1777
- a folate + NADPH + H+ => a 7,8-dihydrofolate + NADP+ (EC 1.5.1.3; RXN-18357)
   enzyme: dihydrofolate reductase, encoded by folA (RSP_0389)
- 7,8-dihydrofolate monoglutamate + NADPH + H+ => 5,6,7,8-tetrahydrofolate + NADP+ (EC 1.5.1.3; RXN-19329)
   enzyme: dihydrofolate reductase, encoded by folA (RSP_0389)
- reduced riboflavin + NADP+ <=> 2 H+ + riboflavin + NADPH (EC 1.5.1.30; NADPH-DEHYDROGENASE-FLAVIN-RXN)
   enzyme: NADPH-dependent FMN reductase, encoded by RSP_3069
   enzyme: Sulfite/nitrite reductase hemoprotein subunit, encoded by RSP_1942
- a reduced electron-transfer flavoprotein + ubiquinone-6 => an oxidized electron-transfer flavoprotein + ubiquinol-6 + H+ (EC 1.5.5.1; 1.5.5.1-RXN-YEAST)
   enzyme: Putative electron transfer flavoprotein-ubiquinone oxidoreductase precursor, encoded by RSP_1777
- FMNH2 + NADP+ <=> FMN + NADPH + 2 H+ (EC 1.5.1.38; RXN-12444)
   enzyme: NADPH-dependent FMN reductase, encoded by RSP_3069
- carboxynorspermidine + NADP+ + H2O <=> L-aspartate 4-semialdehyde + propane-1,3-diamine + NADPH + H+ (EC 1.5.1.43; RXN-11565)
   enzyme: carboxynorspermidine dehydrogenase, encoded by RSP_1475
- N,N-dimethylglycine + a tetrahydrofolate + an oxidized electron-transfer flavoprotein + H+ => sarcosine + a 5,10-methylenetetrahydrofolate + a reduced electron-transfer flavoprotein (EC 1.5.8.4; DIMETHYLGLYCINE-DEHYDROGENASE-RXN)
   enzyme: dimethylglycine dehydrogenase, encoded by RSP_3566
